MapMan bin: Cellular respiration > oxidative phosphorylation > cytochrome c oxidase complex > accessory assembly components > metallochaperone component HCC/SCO1
Species: Carica papaya
Database: MapMan bin assignment (PLAZA 5.0)
Identifier: 2.4.5.2.9
Parent bin: Cellular respiration > oxidative phosphorylation > cytochrome c oxidase complex > accessory assembly components

Genes assigned to this bin (2):
- Cpa.g.sc11.86
- Cpa.g.sc283.6
